IMP biosynthesis via de novo pathway in Spirosoma aureum

Class: Purine metabolism. Proteins placed by automatic annotation (unreviewed entries).

Sub-pathway: IMP from 5-formamido-1-(5-phospho-D-ribosyl)imidazole-4-carboxamide
Step 1 of 1: IMP cyclohydrolase (EC 3.5.4.10); phosphoribosylaminoimidazolecarboxamide formyltransferase (EC 2.1.2.3). Genes: purH (G8759_02355, A0A6G9AH88)
  IMP + H2O = 5-formamido-1-(5-phospho-D-ribosyl)imidazole-4-carboxamide [RHEA:18445]
  (6R)-10-formyltetrahydrofolate + 5-amino-1-(5-phospho-beta-D-ribosyl)imidazole-4-carboxamide = 5-formamido-1-(5-phospho-D-ribosyl)imidazole-4-carboxamide + (6S)-5,6,7,8-tetrahydrofolate [RHEA:22192]

Sub-pathway: N(1)-(5-phospho-D-ribosyl)glycinamide from 5-phospho-alpha-D-ribose 1-diphosphate
Step 2 of 2: phosphoribosylamine--glycine ligase (EC 6.3.4.13). Genes: purD (G8759_00915, A0A6G9AFT2)
  5-phospho-beta-D-ribosylamine + glycine + ATP = N(1)-(5-phospho-beta-D-ribosyl)glycinamide + ADP + phosphate + H(+) [RHEA:17453]

Sub-pathway: N(2)-formyl-N(1)-(5-phospho-D-ribosyl)glycinamide from N(1)-(5-phospho-D-ribosyl)glycinamide (10-formyl THF route)
Step 1 of 1: phosphoribosylglycinamide formyltransferase 1 (EC 2.1.2.2). Genes: purN (G8759_34500, A0A6G9AYH0)
  N(1)-(5-phospho-beta-D-ribosyl)glycinamide + (6R)-10-formyltetrahydrofolate = N(2)-formyl-N(1)-(5-phospho-beta-D-ribosyl)glycinamide + (6S)-5,6,7,8-tetrahydrofolate + H(+) [RHEA:15053]

Sub-pathway: 5-amino-1-(5-phospho-D-ribosyl)imidazole from N(2)-formyl-N(1)-(5-phospho-D-ribosyl)glycinamide
Step 1 of 2: phosphoribosylformylglycinamidine synthase (EC 6.3.5.3). Genes: purS (G8759_07620, A0A6G9AJ61), purL (G8759_10330, A0A6G9ALA8)
  N(2)-formyl-N(1)-(5-phospho-beta-D-ribosyl)glycinamide + L-glutamine + ATP + H2O = 2-formamido-N(1)-(5-O-phospho-beta-D-ribosyl)acetamidine + L-glutamate + ADP + phosphate + H(+) [RHEA:17129]
Step 1 of 2: phosphoribosylformylglycinamidine synthase (EC 6.3.5.3); glutaminase (EC 3.5.1.2). Genes: purQ (G8759_11040, A0A6G9AKW9)
  N(2)-formyl-N(1)-(5-phospho-beta-D-ribosyl)glycinamide + L-glutamine + ATP + H2O = 2-formamido-N(1)-(5-O-phospho-beta-D-ribosyl)acetamidine + L-glutamate + ADP + phosphate + H(+) [RHEA:17129]
  L-glutamine + H2O = L-glutamate + NH4(+) [RHEA:15889]
Step 2 of 2: phosphoribosylformylglycinamidine cyclo-ligase (EC 6.3.3.1). Genes: G8759_03425 (A0A6G9AGZ2)
  2-formamido-N(1)-(5-O-phospho-beta-D-ribosyl)acetamidine + ATP = 5-amino-1-(5-phospho-beta-D-ribosyl)imidazole + ADP + phosphate + H(+) [RHEA:23032]

Sub-pathway: 5-amino-1-(5-phospho-D-ribosyl)imidazole-4-carboxylate from 5-amino-1-(5-phospho-D-ribosyl)imidazole (N5-CAIR route)
Step 1 of 2: 5-(carboxyamino)imidazole ribonucleotide synthase (EC 6.3.4.18). Genes: purK (G8759_29280, A0A6G9AVS9)
  5-amino-1-(5-phospho-beta-D-ribosyl)imidazole + hydrogencarbonate + ATP = 5-carboxyamino-1-(5-phospho-D-ribosyl)imidazole + ADP + phosphate + 2 H(+) [RHEA:19317]
Step 2 of 2: 5-(carboxyamino)imidazole ribonucleotide mutase (EC 5.4.99.18). Genes: purE (G8759_03405, A0A6G9AHE6)
  5-carboxyamino-1-(5-phospho-D-ribosyl)imidazole + H(+) = 5-amino-1-(5-phospho-D-ribosyl)imidazole-4-carboxylate [RHEA:13193]

Sub-pathway: 5-amino-1-(5-phospho-D-ribosyl)imidazole-4-carboxamide from 5-amino-1-(5-phospho-D-ribosyl)imidazole-4-carboxylate
Step 1 of 2: phosphoribosylaminoimidazolesuccinocarboxamide synthase (EC 6.3.2.6). Genes: purC (G8759_31545, A0A6G9AWV7)
  5-amino-1-(5-phospho-D-ribosyl)imidazole-4-carboxylate + L-aspartate + ATP = (2S)-2-[5-amino-1-(5-phospho-beta-D-ribosyl)imidazole-4-carboxamido]succinate + ADP + phosphate + 2 H(+) [RHEA:22628]
Step 2 of 2: adenylosuccinate lyase (EC 4.3.2.2). Genes: purB (G8759_00960, A0A6G9AFR4)
  N(6)-(1,2-dicarboxyethyl)-AMP = fumarate + AMP [RHEA:16853]
  (2S)-2-[5-amino-1-(5-phospho-beta-D-ribosyl)imidazole-4-carboxamido]succinate = 5-amino-1-(5-phospho-beta-D-ribosyl)imidazole-4-carboxamide + fumarate [RHEA:23920]

Sub-pathway: formate from 10-formyl-5,6,7,8-tetrahydrofolate
Step 1 of 1: formyltetrahydrofolate deformylase (EC 3.5.1.10). Genes: purU (G8759_03815, A0A6G9AHQ7)
  (6R)-10-formyltetrahydrofolate + H2O = (6S)-5,6,7,8-tetrahydrofolate + formate + H(+) [RHEA:19833]
